Pathway: doxorubicin response pathway
Species: Rattus rattus
Database: Rat Genome Database Pathway Ontology annotations
Description: A pathway triggered by administration of doxorubicin, a widely used chemotherapeutic agent. The cytotoxicity of doxorubicin is primarily manifested in its cardiotoxic effect that can lead to heart failure, Possible causes are reactive oxygen species (ROS), impaired iron homeostasis and mitochondrial dysfunction.
Identifier: PW:0001802
Parent terms: is a toxin and toxicant response pathway
Evidence codes: ISO sequence orthology

Genes annotated directly (3):
- Aco1 (aconitase 1): ISO PMID:15883202
- Ireb2 (iron responsive element binding protein 2): ISO PMID:15883202
- Top2b (DNA topoisomerase II beta): ISO PMID:24361676
